L-rhamnose metabolism in Pararobbsia alpina

Class: Carbohydrate metabolism. Proteins placed by automatic annotation (unreviewed entries).

Member: L-rhamnose mutarotase (EC 5.1.3.32). Genes: rhaM_1 (LMG28138_00582, A0A6S7AV67)
  alpha-L-rhamnose = beta-L-rhamnose [RHEA:25584]
